MapMan bin: RNA processing > RNA modification
Species: Triticum turgidum
Database: MapMan bin assignment (PLAZA 5.0)
Identifier: 16.5
Parent bin: RNA processing
Child terms with annotated genes: RNA processing > RNA modification > adenosine deamination (6); RNA processing > RNA modification > histidine-tRNA maturation (9); RNA processing > RNA modification > tRNA-derived fragment biogenesis (13); RNA processing > RNA modification > N6-threonylcarbamoylation (13); RNA processing > RNA modification > pseudouridylation (31); RNA processing > RNA modification > dihydrouridylation (8); RNA processing > RNA modification > thiolation (13); RNA processing > RNA modification > methylthiolation (2); RNA processing > RNA modification > tRNA methylation (44); RNA processing > RNA modification > mRNA methylation (42); RNA processing > RNA modification > acetylation (4)

RNA processing > RNA modification > adenosine deamination (6):
TRITD2Av1G291000, TRITD3Bv1G144420, TRITD4Av1G064940, TRITD4Av1G231850, TRITD4Bv1G110730, TRITD5Av1G122700

RNA processing > RNA modification > histidine-tRNA maturation (9):
TRITD1Bv1G017120, TRITD1Bv1G055710, TRITD1Bv1G055740, TRITD3Av1G071800, TRITD3Bv1G079430, TRITD4Bv1G025940, TRITD4Bv1G025950, TRITD5Av1G029550, TRITD5Bv1G028880

RNA processing > RNA modification > tRNA-derived fragment biogenesis (13):
TRITD2Av1G046700, TRITD1Av1G094190, TRITD2Av1G046780, TRITD2Av1G149900, TRITD2Bv1G060300, TRITD3Av1G232750, TRITD2Bv1G127380, TRITD1Bv1G098900, TRITD3Bv1G220750, TRITD6Av1G203310, TRITD6Bv1G198440, TRITD1Bv1G099020, TRITD3Bv1G220790

RNA processing > RNA modification > N6-threonylcarbamoylation (13):
TRITD1Bv1G067590, TRITD5Av1G141550, TRITD3Av1G014710, GCP1, TRITD4Av1G016720, TRITD7Bv1G077080, TRITD1Av1G058470, TRITD7Av1G103040, TRITD3Av1G230400, TRITD4Bv1G154660, TRITD3Bv1G215930, TRITD3Bv1G018490, TRITD5Bv1G130920

RNA processing > RNA modification > pseudouridylation (31):
TRITD1Av1G005000, TRITD1Av1G075040, TRITD1Av1G192020, TRITD1Bv1G005950, TRITD1Bv1G081390, TRITD1Bv1G182220, TRITD2Av1G237690, TRITD2Av1G239630, TRITD2Bv1G201430, TRITD3Av1G026350, TRITD3Av1G197580, TRITD3Bv1G030400, TRITD3Bv1G182000, TRITD4Av1G072560, TRITD4Bv1G104730, TRITD4Bv1G125580, TRITD5Av1G047690, TRITD5Av1G081860, TRITD5Av1G118430, TRITD5Av1G219690, TRITD5Bv1G044590, TRITD5Bv1G067650, TRITD5Bv1G098320, TRITD5Bv1G217400, TRITD6Av1G160860,
TRITD6Bv1G146840, TRITD7Av1G096790, TRITD7Av1G255360, TRITD7Av1G271460, TRITD7Bv1G064140, TRITD7Bv1G205330

RNA processing > RNA modification > dihydrouridylation (8):
TRITD7Bv1G160710, TRITD2Bv1G002780, TRITD2Bv1G132270, TRITD2Av1G221450, TRITD7Av1G206480, TRITD2Av1G001990, TRITD2Bv1G183580, TRITD2Av1G155020

RNA processing > RNA modification > thiolation (13):
TRITD5Bv1G027100, NCS6, TRITD6Av1G048650, TRITD2Bv1G172220, TRITD5Av1G034780, TRITD5Av1G040520, TRITD6Bv1G061070, TRITD5Av1G023170, TRITD4Bv1G170630, MOCS3, TRITD6Bv1G061080, TRITD5Bv1G032340, TRITD2Av1G208030

RNA processing > RNA modification > methylthiolation (2):
TRITD2Av1G186560 TRITD2Bv1G152370

RNA processing > RNA modification > tRNA methylation (44):
TRITD2Av1G265630 TRITD4Bv1G019930 TRITD3Av1G032490 TRITD3Bv1G005500 TRITD5Av1G244880 TRITD2Bv1G036520 TRITD4Av1G222910 TRITD7Bv1G041020 TRITD6Bv1G177050 TRITD2Av1G001370 TRITD4Av1G186730 TRITD2Bv1G134950 TRITD2Bv1G012100 TRITD5Av1G243500 TRITD2Bv1G001460 TRITD4Av1G043400 TRITD3Bv1G051530 TRITD6Av1G135560 TRITD3Av1G059590 TRITD4Bv1G191770 TRITD5Bv1G142130 TRITD3Av1G043210 TRITD2Bv1G228820 TRITD2Av1G051430 TRITD2Av1G008860
TRITD4Bv1G193650 TRITD6Bv1G169300 TRITD6Av1G187520 TRITD3Bv1G039700 TRITD5Av1G257910 TRITD4Bv1G127640 TRITD5Av1G202780 TRITD5Av1G254330 TRITD2Av1G160100 TRITD6Bv1G128600 TRITD3Bv1G066850 TRITD5Bv1G198340 TRITD2Bv1G063150 TRITD6Av1G180380 TRITD5Av1G153270 TRITD7Bv1G174430 TRITD7Av1G223670 TRITD7Av1G064380 TRITD2Av1G028200

RNA processing > RNA modification > mRNA methylation (42):
TRITD5Bv1G213710, TRITD2Av1G035860, TRITD2Bv1G263430, TRITD7Av1G023080, TRITD1Bv1G106490, TRITD4Bv1G112420, TRITD7Av1G180450, TRITD7Av1G137260, TRITD7Bv1G060480, TRITD4Bv1G163000, TRITD6Bv1G148150, TRITD3Bv1G116070, TRITD7Av1G085860, TRITD6Av1G162620, TRITD1Bv1G146500, TRITD4Bv1G179980, TRITD2Bv1G045950, TRITD3Av1G118640, TRITD5Bv1G199110, TRITD5Bv1G213700, TRITD3Bv1G157240, TRITD7Av1G116530, TRITD2Av1G002680, TRITD4Av1G226800, TRITD2Av1G294100,
TRITD4Av1G063440, TRITD7Bv1G093720, TRITD5Av1G216810, TRITD5Av1G216820, TRITD5Av1G203460, TRITD1Bv1G014150, TRITD3Av1G178230, TRITD7Bv1G086920, TRITD1Av1G106030, TRITD1Av1G043630, TRITD4Av1G238900, TRITD1Bv1G054720, TRITD1Av1G160860, TRITD1Av1G010520, TRITD2Bv1G003150, TRITD4Av1G010530, TRITD7Bv1G141480

RNA processing > RNA modification > acetylation (4):
TRITD2Av1G030720, TRITD2Bv1G039840, TRITD4Av1G015920, TRITD4Bv1G157700
